Pyruvate metabolism in unclassified Clostridiales 3 (metagenomic species pangenome msp_1712)
Subsystem of Gut microbiome atlas model msp_1712, a genome-scale metabolic model of unclassified Clostridiales 3 (metagenomic species pangenome msp_1712). It holds 9 reactions.
The model file names no subsystems; reactions are grouped by the subsystem or pathway that their identifiers have in BiGG, VMH, KEGG or MetaCyc, so a group may be only a fragment of its pathway.

reaction | equation | compartment | EC | gene rule | PMID
(S)-Lactate:ferricytochrome-c 2-oxidoreductase | 2 Cytochrome c3+ + L-Lactate -> Pyruvate + 2 H+ + 2 Cytochrome c2+ | cytosol | 1.1.2.3 | - | -
Acetyl-CoA:formate C-acetyltransferase | CoA + Pyruvate -> Acetyl-CoA + Formate | cytosol | 2.3.1.54 | - | -
(S)-Malate:NADP+ oxidoreductase(oxaloacetate-decarboxylating) | NAD + L-Malate <-> NADH + CO2 + Pyruvate | cytosol | 1.1.1.38, 1.1.1.39, 1.1.1.40, 4.1.1.3 | - | -
(S)-Malate:NADP+ oxidoreductase(oxaloacetate-decarboxylating) | NADP + L-Malate <-> NADPH + CO2 + Pyruvate | cytosol | 1.1.1.38, 1.1.1.39, 1.1.1.40, 4.1.1.3 | - | -
ATP:pyruvate,orthophosphate phosphotransferase | PPi + AMP + Phosphoenolpyruvate -> ATP + Phosphate + Pyruvate + H+ | cytosol | 2.7.9.1 | - | -
Oxaloacetate carboxy-lyase | Oxaloacetate + H+ -> CO2 + Pyruvate | cytosol | 4.1.1.3 | - | -
Acetyl adenylate:CoA ligase (AMP-forming) | CoA + Acetyl adenylate -> AMP + Acetyl-CoA | cytosol | 6.2.1.1 | - | -
Acetate:CoA ligase (AMP-forming) | PPi + Acetyl adenylate -> ATP + Acetate + H+ | cytosol | 6.2.1.1 | - | -
NTP:pyruvate O2-phosphotransferase | Phosphoenolpyruvate + NDP -> Pyruvate + NTP | cytosol | 2.7.1.40 | - | -